Organism: Cryoendolithus antarcticus. Proteins placed by automatic annotation (unreviewed entries).

Sub-pathway: succinate from succinyl-CoA (ligase route)
Step 1 of 1: succinate--CoA ligase (ADP-forming) (EC 6.2.1.5). Genes: B0A48_12979 (A0A1V8SQX1), B0A48_10270 (A0A1V8SWR7), B0A48_09650 (A0A1V8SZZ0), B0A48_04040 (A0A1V8THA4)
  succinate + ATP + CoA = succinyl-CoA + ADP + phosphate [RHEA:17661]

Sub-pathway: fumarate from succinate (eukaryal route)
Step 1 of 1: succinate dehydrogenase (EC 1.3.5.1). Genes: B0A48_10737 (A0A1V8SYS9), B0A48_08966 (A0A1V8T4M6), B0A48_02525 (A0A1V8TP74)
  a quinone + succinate = fumarate + a quinol [RHEA:40523]

Pathway: tricarboxylic acid cycle (carbohydrate metabolism) in Cryoendolithus antarcticus.
